# External stimuli response > pathogen > effector-triggered immunity (ETI) network > immunity suppressor protein (SOBER/TIPSY)

Organism: Solanum lycopersicum
Source: MapMan bin assignment (PLAZA 5.0)

Genes assigned to this bin (1):
- LOC101251737 (probable carboxylesterase SOBER1-like)

Identifier: 26.9.2.6
Parent bin: External stimuli response > pathogen > effector-triggered immunity (ETI) network
